L-arginine biosynthesis in Ureibacillus thermophilus

Class: Amino-acid biosynthesis. Proteins placed by automatic annotation (unreviewed entries).

Sub-pathway: N(2)-acetyl-L-ornithine from L-glutamate
Step 1 of 4: amino-acid N-acetyltransferase (EC 2.3.1.1); glutamate N-acetyltransferase (EC 2.3.1.35). Genes: argJ (DKZ56_12145, A0A4P6UWT4)
  L-glutamate + acetyl-CoA = N-acetyl-L-glutamate + CoA + H(+) [RHEA:24292]
  N(2)-acetyl-L-ornithine + L-glutamate = N-acetyl-L-glutamate + L-ornithine [RHEA:15349]
Step 2 of 4: acetylglutamate kinase (EC 2.7.2.8). Genes: argB (DKZ56_12140, A0A4P6UUQ8)
  N-acetyl-L-glutamate + ATP = N-acetyl-L-glutamyl 5-phosphate + ADP [RHEA:14629]
Step 3 of 4: N-acetyl-gamma-glutamyl-phosphate reductase (EC 1.2.1.38). Genes: argC (DKZ56_12150, A0A4P6UT86)
  N-acetyl-L-glutamate 5-semialdehyde + phosphate + NADP(+) = N-acetyl-L-glutamyl 5-phosphate + NADPH + H(+) [RHEA:21588]
Step 4 of 4: acetylornithine transaminase (EC 2.6.1.11). Genes: argD (DKZ56_12135, A0A4P6UWC4)
  N(2)-acetyl-L-ornithine + 2-oxoglutarate = N-acetyl-L-glutamate 5-semialdehyde + L-glutamate [RHEA:18049]

Sub-pathway: carbamoyl phosphate from bicarbonate
Step 1 of 1: carbamoyl-phosphate synthase (glutamine-hydrolyzing) (EC 6.3.5.5). Genes: carA (DKZ56_06715, A0A4P6URE1)
  hydrogencarbonate + L-glutamine + 2 ATP + H2O = carbamoyl phosphate + L-glutamate + 2 ADP + phosphate + 2 H(+) [RHEA:18633]
  L-glutamine + H2O = L-glutamate + NH4(+) [RHEA:15889]
Step 1 of 1: carbamoyl-phosphate synthase (glutamine-hydrolyzing) (EC 6.3.5.5); carbamoyl-phosphate synthase (ammonia) (EC 6.3.4.16). Genes: carB (DKZ56_06720, A0A4P6USQ3)
  hydrogencarbonate + L-glutamine + 2 ATP + H2O = carbamoyl phosphate + L-glutamate + 2 ADP + phosphate + 2 H(+) [RHEA:18633]
  hydrogencarbonate + NH4(+) + 2 ATP = carbamoyl phosphate + 2 ADP + phosphate + 2 H(+) [RHEA:18029]

Sub-pathway: L-arginine from L-ornithine and carbamoyl phosphate
Step 2 of 3: argininosuccinate synthase (EC 6.3.4.5). Genes: argG (DKZ56_09875, A0A4P6US77)
  L-citrulline + L-aspartate + ATP = 2-(N(omega)-L-arginino)succinate + AMP + diphosphate + H(+) [RHEA:10932]
Step 3 of 3: argininosuccinate lyase (EC 4.3.2.1). Genes: argH (DKZ56_01720, A0A4P6UQK3), argH (DKZ56_09880, A0A4V1A363)
  2-(N(omega)-L-arginino)succinate = fumarate + L-arginine [RHEA:24020]

Not placed at a step:
Other members. Genes: argR (DKZ56_09590, A0A4P6UVT6)
